# Vesicle trafficking > post-Golgi trafficking > target membrane fusion > membrane fusion complexes > Qb-type SNARE components > VTI-group component

Organism: Lolium perenne
Source: MapMan bin assignment (PLAZA 5.0)

Genes assigned to this bin (2):
- V3.Lp_chr1_0G15458
- V3.Lp_chr3_0G12422

Identifier: 22.3.5.1.2.1
Parent bin: Vesicle trafficking > post-Golgi trafficking > target membrane fusion > membrane fusion complexes > Qb-type SNARE components
